Phospholipid metabolism in Romboutsia maritimum

Class: Lipid metabolism. Proteins placed by automatic annotation (unreviewed entries).

Member: acyl phosphate:glycerol-3-phosphate acyltransferase (EC 2.3.1.275). Genes: plsY (CHF27_001600, A0A371IWR6)
  an acyl phosphate + sn-glycerol 3-phosphate = a 1-acyl-sn-glycero-3-phosphate + phosphate [RHEA:34075]
Member: phosphate acyltransferase (EC 2.3.1.274). Genes: plsX (CHF27_001260, A0A371IWK1)
  a fatty acyl-[ACP] + phosphate = an acyl phosphate + holo-[ACP] [RHEA:42292]
